Glycogen degradation in Ewingella americana

Class: Glycan degradation. Proteins placed by automatic annotation (unreviewed entries).

Other members. Genes: glgX (EAH77_18165, A0A502GA24)
